Organism: Caenispirillum salinarum AK4. Proteins placed by automatic annotation (unreviewed entries).

Sub-pathway: betaine aldehyde from choline (cytochrome c reductase route)
Step 1 of 1: choline dehydrogenase (EC 1.1.99.1). Genes: C882_0161 (K9GVV3)
  choline + A = betaine aldehyde + AH2 [RHEA:17433]

Sub-pathway: betaine from betaine aldehyde
Step 1 of 1: betaine-aldehyde dehydrogenase (EC 1.2.1.8). Genes: betB (C882_0162, K9HNL7)
  betaine aldehyde + NAD(+) + H2O = glycine betaine + NADH + 2 H(+) [RHEA:15305]
  betaine aldehyde + NADP(+) + H2O = glycine betaine + NADPH + 2 H(+) [RHEA:30067]

Not placed at a step:
Other members. Genes: betI (C882_0163, K9GXV3)

Pathway: betaine biosynthesis via choline pathway (amine and polyamine biosynthesis) in Caenispirillum salinarum AK4.
